leukotriene C4 synthase deficiency pathway
Mus musculus, Rat Genome Database Pathway Ontology annotations

An autosomal recessive condition resulting from alteration in leukotriene C4 synthesis due to defects in the LTC4 synthase gene.

Identifier: PW:0002491
Synonyms: LTC4 synthase deficiency pathway
Parent terms: is a inborn error of metabolism pathway
Evidence codes: ISO sequence orthology

Genes annotated directly: ISO from SMPDB (28):
- Akr1c18 (aldo-keto reductase family 1, member C18)
- Alox12 (arachidonate 12-lipoxygenase)
- Alox12b (arachidonate 12-lipoxygenase, 12R type)
- Alox15 (arachidonate 15-lipoxygenase)
- Alox5 (arachidonate 5-lipoxygenase)
- Alox8 (arachidonate 8-lipoxygenase)
- Cbr1 (carbonyl reductase 1)
- Cyp2b10 (cytochrome P450, family 2, subfamily b, polypeptide 10)
- Cyp2c29 (cytochrome P450, family 2, subfamily c, polypeptide 29)
- Cyp2e1 (cytochrome P450, family 2, subfamily e, polypeptide 1)
- Cyp2j9 (cytochrome P450, family 2, subfamily j, polypeptide 9)
- Cyp2u1 (cytochrome P450, family 2, subfamily u, polypeptide 1)
- Cyp4a31 (cytochrome P450, family 4, subfamily a, polypeptide 31)
- Cyp4f13 (cytochrome P450, family 4, subfamily f, polypeptide 13)
- Cyp4f16 (cytochrome P450, family 4, subfamily f, polypeptide 16)
- Cyp4f18 (cytochrome P450, family 4, subfamily f, polypeptide 18)
- Ephx2 (epoxide hydrolase 2, cytoplasmic)
- Ggt1 (gamma-glutamyltransferase 1)
- Gpx1 (glutathione peroxidase 1)
- Lta4h (leukotriene A4 hydrolase)
- Ltc4s (leukotriene C4 synthase)
- Prxl2b (peroxiredoxin like 2B)
- Ptgds (prostaglandin D2 synthase (brain))
- Ptges (prostaglandin E synthase)
- Ptgis (prostaglandin I2 (prostacyclin) synthase)
- Ptgs1 (prostaglandin-endoperoxide synthase 1)
- Ptgs2 (prostaglandin-endoperoxide synthase 2)
- Tbxas1 (thromboxane A synthase 1, platelet)
